Vancomycin resistance - Paracoccus liaowanqingii
KEGG pathway plia01502
Organism: Paracoccus liaowanqingii (Prokaryotes > Bacteria > Alphaproteobacteria > Paracoccus)
Projected from a reference pathway through KEGG orthologs, so not all of it need apply to this organism.
Only part of this genome's gene assignments is listed here.
Class: Human Diseases > Drug resistance: antimicrobial

## Genes
  alr (E4191_05305): alanine racemase [K01775; EC 5.1.1.1]
  E4191_11405: D-alanine--D-alanine ligase [K01921; EC 6.3.2.4]
  murF (E4191_03425): UDP-N-acetylmuramoyl-tripeptide--D-alanyl-D-alanine ligase [K01929; EC 6.3.2.10]
  E4191_11430: UDP-N-acetylglucosamine--N-acetylmuramyl-(pentapeptide) pyrophosphoryl-undecaprenol N-acetylglucosamine transferase [K02563; EC 2.4.1.227]
